Haloimpatiens sporogenes FM7315

Carbohydrate-active enzymes of this genome, by CAZy family (locus or protein name [GenBank protein]).
Taxonomy ID: 3298609
Lineage: cellular organisms; Bacteria; Bacillati; Bacillota; Clostridia; Eubacteriales; Clostridiaceae; Haloimpatiens
Glycoside Hydrolases (GH) in 14 proteins; GlycosylTransferases (GT) in 24 proteins; Carbohydrate Esterases (CE) in 6 proteins; Carbohydrate-Binding Modules (CBM) in 5 proteins

GH4
  ACER0A_001840 [XMD28348.1]
GH18
  ACER0A_010485 [XMD27324.1]
GH23
  ACER0A_004070 [XMD28773.1]
  ACER0A_009480 [XMD27144.1]
  ACER0A_009405 [XMD27130.1]
GH39
  ACER0A_008495 [XMD26983.1]
GH42
  ACER0A_000540 [XMD28115.1]
GH63
  ACER0A_008590 [XMD27002.1]
GH73
  ACER0A_001965 [XMD28370.1]
GH113
  ACER0A_001700 [XMD28320.1]
GH190
  ACER0A_013520 [XMD27874.1]
GT2
  ACER0A_011925 [XMD27595.1]
  ACER0A_003775 [XMD28715.1]
  ACER0A_001690 [XMD28318.1]
  ACER0A_007905 [XMD26875.1]
  ACER0A_006490 [XMD29371.1]
  ACER0A_007940 [XMD26880.1]
  ACER0A_002785 [XMD28532.1]
GT4
  ACER0A_003745 [XMD28709.1]
  ACER0A_010185 [XMD27266.1]
  ACER0A_010205 [XMD27270.1]
  ACER0A_003760 [XMD28712.1]
  ACER0A_002790 [XMD28533.1]
  ACER0A_003800 [XMD28720.1]
  ACER0A_003615 [XMD28685.1]
GT26
  ACER0A_003790 [XMD28718.1]
GT28
  ACER0A_010125 [XMD27254.1]
  ACER0A_008085 [XMD26906.1]
GT51
  ACER0A_003870 [XMD28734.1]
GT84+GH189+GH94
  ACER0A_011590 [XMD27528.1]
GT119
  ACER0A_007645 (SpovE) [XMD26824.1]
  ACER0A_012245 [XMD27657.1]
  ACER0A_004155 (RodA) [XMD28790.1]
GT121
  ACER0A_003780 [XMD28716.1]
GTnc
  ACER0A_007935 [XMD26879.1]
CE4
  ACER0A_003440 (PdaB) [XMD28655.1]
  ACER0A_009230 [XMD27118.1]
  ACER0A_003830 (PdaA) [XMD28726.1]
  ACER0A_001610 (fragment) [XMD28303.1]
  ACER0A_004010 [XMD28762.1]
CE9
  ACER0A_000560 (NagA) [XMD29323.1]
CBM50
  ACER0A_009235 (SafA) [XMD27119.1]
  ACER0A_010160 [XMD27261.1]
CBM50+CBM50
  ACER0A_006125 [XMD29146.1]
CBM50+CBM50+GH18
  ACER0A_001915 [XMD28362.1]
CBM54
  ACER0A_010345 [XMD27298.1]